D-ribose degradation in Brucella cytisi

Class: Carbohydrate metabolism. Proteins placed by automatic annotation (unreviewed entries).

Sub-pathway: D-ribose 5-phosphate from beta-D-ribopyranose
Step 2 of 2: ribokinase (EC 2.7.1.15). Genes: rbsK (BLA27_05275, A0A1J6I7E1)
  D-ribose + ATP = D-ribose 5-phosphate + ADP + H(+) [RHEA:13697]

Not placed at a step:
Member: deoxyribokinase (EC 2.7.1.229). Genes: deoK (BLA27_02880, A0A1J6I7Q3)
  2-deoxy-D-ribose + ATP = 2-deoxy-D-ribose 5-phosphate + ADP + H(+) [RHEA:30871]
